Riboflavin biosynthesis in Geobacillus thermopakistaniensis

Class: Cofactor biosynthesis. Proteins placed by automatic annotation (unreviewed entries).

Sub-pathway: 2-hydroxy-3-oxobutyl phosphate from D-ribulose 5-phosphate
Step 1 of 1: 3,4-dihydroxy-2-butanone-4-phosphate synthase (EC 4.1.99.12); GTP cyclohydrolase II (EC 3.5.4.25). Genes: T260_04150 (A0A7U9JD74)
  D-ribulose 5-phosphate = (2S)-2-hydroxy-3-oxobutyl phosphate + formate + H(+) [RHEA:18457]
  GTP + 4 H2O = 2,5-diamino-6-hydroxy-4-(5-phosphoribosylamino)-pyrimidine + formate + 2 phosphate + 3 H(+) [RHEA:23704]

Sub-pathway: 5-amino-6-(D-ribitylamino)uracil from GTP
Step 2 of 4: diaminohydroxyphosphoribosylaminopyrimidine deaminase (EC 3.5.4.26); 5-amino-6-(5-phosphoribosylamino)uracil reductase (EC 1.1.1.193). Genes: T260_04140 (A0A7U9P7B3)
  2,5-diamino-6-hydroxy-4-(5-phosphoribosylamino)-pyrimidine + H2O + H(+) = 5-amino-6-(5-phospho-D-ribosylamino)uracil + NH4(+) [RHEA:21868]
  5-amino-6-(5-phospho-D-ribitylamino)uracil + NADP(+) = 5-amino-6-(5-phospho-D-ribosylamino)uracil + NADPH + H(+) [RHEA:17845]

Sub-pathway: riboflavin from 2-hydroxy-3-oxobutyl phosphate and 5-amino-6-(D-ribitylamino)uracil
Step 1 of 2: 6,7-dimethyl-8-ribityllumazine synthase (EC 2.5.1.78). Genes: ribH (T260_07630, A0A7U9JBL9)
  (2S)-2-hydroxy-3-oxobutyl phosphate + 5-amino-6-(D-ribitylamino)uracil = 6,7-dimethyl-8-(1-D-ribityl)lumazine + phosphate + 2 H2O + H(+) [RHEA:26152]
